Selenocysteinyl-tRNA(Sec) biosynthesis in Lactobacillus helveticus CIRM-BIA 953

Class: Aminoacyl-tRNA biosynthesis. Proteins placed by automatic annotation (unreviewed entries).

Sub-pathway: L-seryl-tRNA(Sec) from L-serine and tRNA(Sec)
Step 1 of 1: serine--tRNA ligase (EC 6.1.1.11). Genes: serS (LHCIRMBIA953_00493, U4QB00)
  tRNA(Ser) + L-serine + ATP = L-seryl-tRNA(Ser) + AMP + diphosphate + H(+) [RHEA:12292]
  tRNA(Sec) + L-serine + ATP = L-seryl-tRNA(Sec) + AMP + diphosphate + H(+) [RHEA:42580]
